Pathway: Oxidative phosphorylation - Candidatus Formimonas warabiya
KEGG pathway fwa00190
Organism: Candidatus Formimonas warabiya (Prokaryotes > Bacteria > Clostridia > Formimonas)
Derived from the reference map by orthology, which does not show that the pathway is active here.
Class: Metabolism > Energy metabolism

Reactions:
* Ubiquinone + NADH + H+ => Ubiquinol + NAD+. Ubiquinone + NADH + H+ + 4 H+ <=> Ubiquinol + NAD+ + 4 H+ (R11945, EC 7.1.1.2). Catalysed by NADH-quinone oxidoreductase subunit B: DCMF_27695; NADH-quinone oxidoreductase subunit C: DCMF_27700.
